N(7)-methylguanine-tRNA biosynthesis in Pseudorhodoferax soli

Class: tRNA modification. Proteins placed by automatic annotation (unreviewed entries).

Member: tRNA (guanine(46)-N(7))-methyltransferase (EC 2.1.1.33). Genes: trmB (DES41_105406, A0A368XR61)
  guanosine(46) in tRNA + S-adenosyl-L-methionine = N(7)-methylguanosine(46) in tRNA + S-adenosyl-L-homocysteine [RHEA:42708]
